A KEGG organism pathway
Organism: Brachyistius frenatus (kelp perch) (Eukaryotes > Animals > Fishes > other Teleostei)
Genes are placed on KEGG's reference pathway by orthology. The organism may not use every step.

[Interactions and regulation (reference wiring, genes placed by orthology)]
  sec13/sec31b/sec31a binds sec23b group (sec23b, sec23a, sec24d, sec24b, sec24c, sec24a, 138614379 [SEC24]) and sar1aa/sar1ab/sar1b.
  preb activates sar1aa/sar1ab/sar1b.
  138614217 [ERO1LB] activates p4hb group (p4hb, pdia4, pdia6, txndc5).
  bcap31 binds the complex of ssr1 group (ssr1, ssr2, ssr3, ssr4, 138627516 [SSR1]) + sec61a1a group (sec61a1a, sec61b, sec61g, 138629460 [SEC61A]).
  svip inhibits ubxn1 group (ubxn1, ubxn4, ubxn2a, ubxn6, nsfl1c) and nploc4.
  svip binds vcp/138630303 [VCP].
  ubxn1 group binds vcp/138630303 [VCP].
  nploc4 binds vcp/138630303 [VCP] and ufd1l.
  eif2ak3 activates eif2s1b by phosphorylation.
  eif2ak3 activates nfe2/nfe2l2a.
  eif2s1b activates atf4a/atf4b.
  atf4a/atf4b activates ddit3.
  nfe2/nfe2l2a activates ddit3.
  wfs1a/wfs1b inhibits atf6/atf6b.
  atf6/atf6b activates ddit3.
  ern2/ern1 activates traf2b/138622609 [TRAF2]/138623033 [TRAF2] and xbp1.
  traf2b/138622609 [TRAF2]/138623033 [TRAF2] activates map3k5/138623987 [MAP3K5].
  map3k5/138623987 [MAP3K5] activates map2k7.
  map2k7 activates mapk10 group (mapk10, mapk8a, mapk8b, mapk9).
  xbp1 activates ddit3.
  baxa activates capn1 group (capn1, 138616097 [CAPN1], 138616095 [CAPN2], 138616096 [CAPN2]).

[Genes]
  ost4 (138623569): dolichyl-diphosphooligosaccharide---protein glycosyltransferase subunit 4 [K00730]
  mogs (138630820): mannosyl-oligosaccharide glucosidase [K01228; EC 3.2.1.106]
  138623970: mannosyl-oligosaccharide 1,2-alpha-mannosidase IA [K01230; EC 3.2.1.113]
  man1a2 (138629599): (RefSeq) mannosyl-oligosaccharide 1,2-alpha-mannosidase IB [K01230; EC 3.2.1.113]
  man1a1 (138633069): (RefSeq) mannosyl-oligosaccharide 1,2-alpha-mannosidase IA [K01230; EC 3.2.1.113]
  138616097: calpain-1 catalytic subunit-like [K01367; EC 3.4.22.52]
  capn1 (138634983): calpain-1 catalytic subunit [K01367; EC 3.4.22.52]
  baxa (138630384): apoptosis regulator BAX [K02159]
  skp1 (138632263): (RefSeq) S-phase kinase-associated protein 1 [K03094]
  138622609: TNF receptor-associated factor 2-like isoform X1 [K03173; EC 2.3.2.27]
  138623033: TNF receptor-associated factor 2-like [K03173; EC 2.3.2.27]
  traf2b (138630731): (RefSeq) TNF receptor-associated factor 2 [K03173; EC 2.3.2.27]
  eif2s1b (138626722): (RefSeq) eukaryotic translation initiation factor 2 subunit 1b [K03237]
  hspa1b (138615508): (RefSeq) LOW QUALITY PROTEIN: heat shock 70 kDa protein-like [K03283]
  hsc70 (138619620): (RefSeq) heat shock cognate 71 kDa protein [K03283]
  138629355: heat shock cognate 71 kDa protein-like [K03283]
  hspa8 (138631601): (RefSeq) heat shock cognate 71 kDa protein isoform X1 [K03283]
  138636646: heat shock 70 kDa protein 1 [K03283]
  138625751: cullin-1 [K03347]
  138616095: calpain-2 catalytic subunit-like [K03853; EC 3.4.22.53]
  138616096: calpain-2 catalytic subunit-like [K03853; EC 3.4.22.53]
  rbx1 (138622481): (RefSeq) E3 ubiquitin-protein ligase RBX1 [K03868; EC 2.3.2.32]
  hsp90aa1.2 (138631309): (RefSeq) heat shock protein 90, alpha (cytosolic), class A member 1, tandem duplicate 2 [K04079]
  hsp90aa1.1 (138631325): (RefSeq) heat shock protein HSP 90-alpha 1 [K04079]
  hsp90ab1 (138631956): (RefSeq) heat shock protein HSP 90-beta isoform X1 [K04079]
  atf4a (138615745): cyclic AMP-dependent transcription factor ATF-4 [K04374]
  atf4b (138622536): cyclic AMP-dependent transcription factor ATF-4 [K04374]
  138623987: mitogen-activated protein kinase kinase kinase 5 [K04426; EC 2.7.11.25]
  map3k5 (138630852): mitogen-activated protein kinase kinase kinase 5 [K04426; EC 2.7.11.25]
  map2k7 (138620205): mitogen-activated protein kinase kinase 7 [K04431; EC 2.7.12.2]
  mapk10 (138628049): mitogen-activated protein kinase 8/9/10 (c-Jun N-terminal kinase) [K04440; EC 2.7.11.24]
  mapk8a (138632370): mitogen-activated protein kinase 8/9/10 (c-Jun N-terminal kinase) [K04440; EC 2.7.11.24]
  mapk8b (138633257): mitogen-activated protein kinase 8/9/10 (c-Jun N-terminal kinase) [K04440; EC 2.7.11.24]
  mapk9 (138633657): mitogen-activated protein kinase 8/9/10 (c-Jun N-terminal kinase) [K04440; EC 2.7.11.24]
  ddit3 (138616561): DNA damage-inducible transcript 3 [K04452]
  ubqln4 (138619648): (RefSeq) ubiquilin-4 [K04523]
  138621427: ubiquilin-1-like isoform X1 [K04523]
  ube2j2 (138628066): (RefSeq) ubiquitin-conjugating enzyme E2 J2 [K04554; EC 2.3.2.23]
  ube2g2 (138636860): (RefSeq) ubiquitin-conjugating enzyme E2 G2 [K04555; EC 2.3.2.23]
  prkn (138635989): (RefSeq) E3 ubiquitin-protein ligase parkin isoform X1 [K04556; EC 2.3.2.31]
  ssr4 (138615322): (RefSeq) translocon-associated protein subunit delta [K04571]
  ganabb (138618613): mannosyl-oligosaccharide alpha-1,3-glucosidase [K05546; EC 3.2.1.207]
  nfe2 (138614316): nuclear factor erythroid 2-related factor 2 [K05638]
  nfe2l2a (138623220): nuclear factor erythroid 2-related factor 2 [K05638]
  138617690: ubiquitin-conjugating enzyme E2 D4-like [K06689; EC 2.3.2.23]
  ube2d2 (138619928): (RefSeq) ubiquitin-conjugating enzyme E2 D2 isoform X1 [K06689; EC 2.3.2.23]
  ube2d4 (138621594): (RefSeq) ubiquitin-conjugating enzyme E2 D4 [K06689; EC 2.3.2.23]
  138628607: ubiquitin-conjugating enzyme E2 D2-like isoform X1 [K06689; EC 2.3.2.23]
  138633350: ubiquitin-conjugating enzyme E2 2-like isoform X1 [K06689; EC 2.3.2.23]
  sec61g (138624969): (RefSeq) protein transport protein Sec61 subunit gamma [K07342]
  mbtps2 (138619735): S2P endopeptidase [K07765; EC 3.4.24.85]
  sar1aa (138617131): (RefSeq) small COPII coat GTPase SAR1B [K07953; EC 3.6.5.-]
  sar1ab (138617596): (RefSeq) small COPII coat GTPase SAR1A [K07953; EC 3.6.5.-]
  sar1b (138632247): (RefSeq) small COPII coat GTPase SAR1B [K07953; EC 3.6.5.-]
  canx (138633345): (RefSeq) calnexin isoform X1 [K08054]
  pdia3 (138619137): (RefSeq) protein disulfide-isomerase A3 [K08056; EC 5.3.4.1]
  138637163: protein disulfide-isomerase A3-like [K08056; EC 5.3.4.1]
  138614390: calreticulin [K08057]
  calr3b (138617408): calreticulin [K08057]
  calr (138621172): calreticulin [K08057]
  mbtps1 (138636586): membrane-bound transcription factor site-1 protease [K08653; EC 3.4.21.112]
  ern2 (138615850): serine/threonine-protein kinase/endoribonuclease IRE1 [K08852; EC 2.7.11.1, 3.1.26.-]
  ern1 (138623306): serine/threonine-protein kinase/endoribonuclease IRE1 [K08852; EC 2.7.11.1, 3.1.26.-]
  eif2ak3 (138633362): eukaryotic translation initiation factor 2-alpha kinase 3 [K08860; EC 2.7.11.1]
  xbp1 (138631422): (RefSeq) LOW QUALITY PROTEIN: X-box-binding protein 1 [K09027]
  atf6b (138627762): cyclic AMP-dependent transcription factor ATF-6 beta [K09049]
  atf6 (138618941): cyclic AMP-dependent transcription factor ATF-6 alpha [K09054]
  sec61b (138619523): (RefSeq) protein transport protein Sec61 subunit beta [K09481]
  hspa4l (138630508): heat shock protein 110kDa [K09485]
  hyou1 (138631605): hypoxia up-regulated 1 [K09486]
  hsp90b1 (138619002): (RefSeq) endoplasmin [K09487]
  hspa5 (138630716): (RefSeq) endoplasmic reticulum chaperone BiP [K09490; EC 5.6.1.10]
  dnaja1 (138629996): (RefSeq) dnaJ homolog subfamily A member 1 [K09502]
  dnaja2a (138616171): DnaJ homolog subfamily A member 2 [K09503]
  dnaja2b (138628207): DnaJ homolog subfamily A member 2 [K09503]
  dnajb1a (138623443): DnaJ homolog subfamily B member 1 [K09507]
  dnajb1b (138630357): DnaJ homolog subfamily B member 1 [K09507]
  dnajb2 (138620910): DnaJ homolog subfamily B member 2 [K09508]
  dnajb11 (138635789): DnaJ homolog subfamily B member 11 [K09517]
  dnajb12b (138617136): DnaJ homolog subfamily B member 12 [K09518]
  dnajb12a (138617592): DnaJ homolog subfamily B member 12 [K09518]
  dnajc1 (138633191): DnaJ homolog subfamily C member 1 [K09521]
  dnajc3a (138623243): DnaJ homolog subfamily C member 3 [K09523]
  dnajc3b (138632997): DnaJ homolog subfamily C member 3 [K09523]
  dnajc5aa (138624256): DnaJ homolog subfamily C member 5 [K09525]
  dnajc5gb (138628586): DnaJ homolog subfamily C member 5 [K09525]
  dnajc5ab (138632101): DnaJ homolog subfamily C member 5 [K09525]
  138633211: DnaJ homolog subfamily C member 5 [K09525]
  dnajc5ga (138636679): DnaJ homolog subfamily C member 5 [K09525]
  dnajc10 (138628811): (RefSeq) dnaJ homolog subfamily C member 10 [K09530; EC 1.8.4.-]
  sec63 (138635878): translocation protein SEC63 [K09540]
  cryaa (138631974): crystallin, alpha A [K09541]
  hspb6 (138619617): crystallin, alpha B [K09542]
  138629545: crystallin, alpha B [K09542]
  bag1 (138617365): (RefSeq) BAG family molecular chaperone regulator 1 [K09555]
  bag2 (138629939): BCL2-associated athanogene 2 [K09556]
  stub1 (138616933): (RefSeq) E3 ubiquitin-protein ligase CHIP [K09561; EC 2.3.2.27]
  138636649: E3 ubiquitin-protein ligase CHIP-like isoform X1 [K09561; EC 2.3.2.27]
  hspbp1 (138627729): hsp70-interacting protein [K09562]
  p4hb (138629908): (RefSeq) protein disulfide-isomerase [K09580; EC 5.3.4.1]
  pdia4 (138624933): (RefSeq) protein disulfide-isomerase A4 [K09582; EC 5.3.4.1]
  pdia6 (138635053): (RefSeq) protein disulfide-isomerase A6 isoform X1 [K09584; EC 5.3.4.1]
  lman1 (138628047): (RefSeq) protein ERGIC-53 [K10080]
  lman2 (138627617): (RefSeq) vesicular integral-membrane protein VIP36 isoform X1 [K10082]
  edem1 (138616452): ER degradation enhancer, mannosidase alpha-like 1 [K10084]
  edem2 (138631554): ER degradation enhancer, mannosidase alpha-like 2 [K10085]
  edem3 (138618902): ER degradation enhancer, mannosidase alpha-like 3 [K10086]
  138623814: ER degradation enhancer, mannosidase alpha-like 3 [K10086]
  os9 (138626480): protein OS-9 [K10088]
  fbxo2 (138630991): (RefSeq) F-box only protein 2 [K10099]
  138624303: F-box only protein 6-like [K10100]
  ube2g1a (138622153): (RefSeq) ubiquitin-conjugating enzyme E2 G1a [K10575; EC 2.3.2.23]
  138622657: ubiquitin-conjugating enzyme E2 G1-like [K10575; EC 2.3.2.23]
  138624039: ubiquitin-conjugating enzyme E2 G1-like [K10575; EC 2.3.2.23]
  ube2j1 (138625150): (RefSeq) ubiquitin-conjugating enzyme E2 J1 [K10578; EC 2.3.2.23]
  ube4b (138615398): (RefSeq) ubiquitin conjugation factor E4 B isoform X1 [K10597; EC 2.3.2.27]
  syvn1 (138628883): (RefSeq) E3 ubiquitin-protein ligase synoviolin [K10601; EC 2.3.2.27]
  138616324: E3 ubiquitin-protein ligase AMFR-like isoform X1 [K10636; EC 2.3.2.36]
  138624919: E3 ubiquitin-protein ligase MARCHF6 isoform X1 [K10661; EC 2.3.2.27]
  138627477: E3 ubiquitin-protein ligase MARCHF6-like [K10661; EC 2.3.2.27]
  rnf5 (138617389): (RefSeq) E3 ubiquitin-protein ligase RNF5 isoform X1 [K10666; EC 2.3.2.27]
  rnf185 (138629812): (RefSeq) E3 ubiquitin-protein ligase RNF185 [K10666; EC 2.3.2.27]
  rad23ab (138614388): UV excision repair protein RAD23 [K10839]
  rad23aa (138627670): UV excision repair protein RAD23 [K10839]
  rad23b (138628006): UV excision repair protein RAD23 [K10839]
  sec61a1a (138626150): (RefSeq) protein transport protein Sec61 subunit alpha-like 1 [K10956]
  138629460: protein transport protein Sec61 subunit alpha-like 1 [K10956]
  138614217: ERO1-like protein beta [K10976; EC 1.8.4.-]
  derl1 (138617789): Derlin-1 [K11519]
  uggt2 (138623240): UDP-glucose:glycoprotein glucosyltransferase [K11718; EC 2.4.1.-]
  uggt1 (138625935): UDP-glucose:glycoprotein glucosyltransferase [K11718; EC 2.4.1.-]
  atxn3 (138630537): (RefSeq) ataxin-3 [K11863; EC 3.4.22.-]
  sec62 (138617388): (RefSeq) translocation protein SEC62 [K12275]
  rpn1 (138629413): dolichyl-diphosphooligosaccharide---protein glycosyltransferase subunit 1 (ribophorin I) [K12666]
  rpn2 (138630438): dolichyl-diphosphooligosaccharide---protein glycosyltransferase subunit 2 (ribophorin II) [K12667]
  dad1 (138628358): dolichyl-diphosphooligosaccharide---protein glycosyltransferase subunit DAD1/OST2 [K12668]
  ddost (138618338): dolichyl-diphosphooligosaccharide---protein glycosyltransferase subunit DDOST/WBP1 [K12670]
  ssr1 (138625743): (RefSeq) translocon-associated protein subunit alpha isoform X1 [K13249]
  138627516: translocon-associated protein subunit alpha-like [K13249]
  ssr2 (138634063): (RefSeq) translocon-associated protein subunit beta [K13250]
  ssr3 (138624334): (RefSeq) translocon-associated protein subunit gamma [K13251]
  vcp (138627190): (RefSeq) transitional endoplasmic reticulum ATPase [K13525]
  138630303: transitional endoplasmic reticulum ATPase [K13525]
  yod1 (138616690): ubiquitin thioesterase OTU1 [K13719; EC 3.1.2.-]
  txndc5 (138631789): (RefSeq) thioredoxin domain-containing protein 5 [K13984; EC 5.3.4.1]
  derl2 (138632071): Derlin-2/3 [K13989]
  138636259: Derlin-2/3 [K13989]
  ckap4 (138631078): cytoskeleton-associated protein 4 [K13999]
  rrbp1a (138616090): ribosome-binding protein 1 [K14000]
  sil1 (138636579): nucleotide exchange factor SIL1 [K14001]
  preb (138631993): (RefSeq) guanine nucleotide-exchange factor SEC12 isoform X1 [K14003]
  sec13 (138629114): (RefSeq) protein SEC13 homolog [K14004]
  sec31b (138617138): (RefSeq) protein transport protein Sec31A isoform X1 [K14005]
  sec31a (138622671): (RefSeq) protein transport protein Sec31A isoform X1 [K14005]
  sec23b (138624623): (RefSeq) protein transport protein Sec23B [K14006]
  sec23a (138628528): (RefSeq) protein transport protein Sec23A [K14006]
  138614379: protein transport protein Sec24C isoform X1 [K14007]
  sec24d (138624715): (RefSeq) protein transport protein Sec24D [K14007]
  sec24b (138626374): (RefSeq) protein transport protein Sec24B [K14007]
  sec24c (138629409): (RefSeq) protein transport protein Sec24C isoform X1 [K14007]
  sec24a (138631991): (RefSeq) protein transport protein Sec24A isoform X1 [K14007]
  erlec1 (138616136): endoplasmic reticulum lectin 1 [K14008]
  bcap31 (138631562): B-cell receptor-associated protein 31 [K14009]
  tram1 (138623893): translocating chain-associated membrane protein 1 [K14010]
  138635553: translocating chain-associated membrane protein 1 [K14010]
  ubxn6 (138618822): UBX domain-containing protein 6 [K14011]
  nsfl1c (138626622): (RefSeq) NSFL1 cofactor p47 isoform X1 [K14012]
  svip (138626521): small VCP/p97-interacting protein [K14014]
  nploc4 (138635731): nuclear protein localization protein 4 [K14015]
  ufd1l (138626268): ubiquitin fusion degradation protein 1 [K14016]
  plaa (138624729): phospholipase A-2-activating protein [K14018]
  wfs1a (138620309): wolfamin [K14020]
  wfs1b (138633532): wolfamin [K14020]
  selenos (138628416): selenoprotein S [K14025]
  138630208: SEL1 protein [K14026]
  herpud1 (138630132): homocysteine-responsive endoplasmic reticulum-resident ubiquitin-like domain member 1 protein [K14027]
  man1b1a (138625002): (RefSeq) endoplasmic reticulum mannosyl-oligosaccharide 1,2-alpha-mannosidase [K23741; EC 3.2.1.209]
  man1b1b (138633704): (RefSeq) mannosidase, alpha, class 1B, member 1b [K23741; EC 3.2.1.209]
  ubxn1 (138618618): UBX domain-containing protein 1/4 [K24348]
  ubxn4 (138636893): UBX domain-containing protein 1/4 [K24348]
  ubxn2a (138630098): UBX domain-containing protein 2A [K24349]
  ostc (138624743): oligosaccharyltransferase complex subunit OSTC [K26501]
  tmem258 (138626557): transmembrane protein 258 [K26502]
  krtcap2 (138619443): dolichyl-diphosphooligosaccharide--protein glycosyltransferase subunit KCP2 [K28202]

Name of this pathway: Protein processing in endoplasmic reticulum - Brachyistius frenatus (kelp perch)
KEGG pathway bfre04141
Class: Genetic Information Processing > Folding, sorting and degradation
